One subsystem of Gut microbiome atlas model msp_1419, a genome-scale metabolic model of unclassified Sutterella (metagenomic species pangenome msp_1419): 11 reactions.
The model file names no subsystems; reactions are grouped by the subsystem or pathway that their identifiers have in BiGG, VMH, KEGG or MetaCyc, so a group may be only a fragment of its pathway.

1. Acetate:CoA ligase (ADP-forming), EC 6.2.1.13
   ATP + CoA + Acetate ⇌ ADP + Phosphate + Acetyl-CoA  (cytosol)

2. acetyl-CoA:enzyme N6-(dihydrolipoyl)lysine S-acetyltransferase, EC 2.3.1.12
   Acetyl-CoA + Dihydrolipoamide ⇌ CoA + S-Acetyldihydrolipoamide  (cytosol)

3. 2-Phospho-D-glycerate hydro-lyase, EC 4.2.1.11
   2-Phospho-D-glycerate ⇌ H2O + Phosphoenolpyruvate  (cytosol)

4. alpha-D-Glucose 1-phosphate 1,6-phosphomutase, EC 5.4.2.2, 5.4.2.5
   Glucose-1-phosphate ⇌ D-glucose-6-phosphate  (cytosol)

5. alpha-D-Glucose 6-phosphate ketol-isomerase, EC 5.1.3.15, 5.3.1.9
   D-glucose-6-phosphate ⇌ beta-D-Glucose 6-phosphate  (cytosol)

6. beta-D-Glucose 6-phosphate ketol-isomerase, EC 5.3.1.9
   beta-D-Glucose 6-phosphate ⇌ D-fructose-6-phosphate  (cytosol)

7. D-Glyceraldehyde-3-phosphate ketol-isomerase, EC 5.3.1.1
   Glyceraldehyde3-phosphate ⇌ Glycerone-phosphate  (cytosol)

8. D-Glyceraldehyde-3-phosphate:NAD+ oxidoreductase(phosphorylating), EC 1.2.1.12, 1.2.1.13, 1.2.1.59
   NAD + Phosphate + Glyceraldehyde3-phosphate ⇌ NADH + 1,3-Bisphospho-D-glycerate  (cytosol)

9. ATP:3-phospho-D-glycerate 1-phosphotransferase, EC 2.7.2.3
   ADP + 1,3-Bisphospho-D-glycerate → ATP + H+ + 3-Phosphoglycerate  (cytosol)

10. 2-Phospho-D-glycerate 2,3-phosphomutase, EC 5.4.2.1, 5.4.2.4
   2-Phospho-D-glycerate ⇌ 3-Phosphoglycerate  (cytosol)

11. pyruvate:ferredoxin 2-oxidoreductase (CoA-acetylating), EC 1.2.7.1
   CoA + Pyruvate + 2 Oxidizedferredoxin → CO2 + Acetyl-CoA + 2 H+ + 2 Reducedferredoxin  (cytosol)

Subsystem: Glycolysis / Gluconeogenesis